Fructose and mannose metabolism - Peribacillus muralis
KEGG pathway bmur00051
Organism: Peribacillus muralis (Prokaryotes > Bacteria > Bacilli > Peribacillus)
The steps and any description are KEGG's general ones. This genome's genes are matched to them by orthology.
Class: Metabolism > Carbohydrate metabolism

Reactions
- D-Fructose => D-Fructose 6-phosphate. ATP + D-Fructose <=> ADP + D-Fructose 6-phosphate (R00760, EC 2.7.1.4). Catalysed by fructokinase: ABE28_011640.
- D-Fructose 6-phosphate => D-Fructose 1,6-bisphosphate. ATP + D-Fructose 6-phosphate <=> ADP + D-Fructose 1,6-bisphosphate (R00756, EC 2.7.1.11). Catalysed by 6-phosphofructokinase 1: ABE28_016995.
- D-Fructose 1,6-bisphosphate => D-Fructose 6-phosphate. D-Fructose 1,6-bisphosphate + H2O <=> D-Fructose 6-phosphate + Orthophosphate (R00762, EC 3.1.3.11). Catalysed by fructose-1,6-bisphosphatase II: ABE28_022955.
- D-Fructose 1,6-bisphosphate <=> D-Glyceraldehyde 3-phosphate. D-Fructose 1,6-bisphosphate <=> Glycerone phosphate + D-Glyceraldehyde 3-phosphate (R01068, EC 4.1.2.13). Catalysed by fructose-bisphosphate aldolase, class II: ABE28_022970, ABE28_004980.
- D-Glyceraldehyde 3-phosphate <=> Glycerone phosphate (R01015, EC 5.3.1.1). Catalysed by triosephosphate isomerase (TIM): ABE28_022135.
- D-Fructose 1-phosphate <=> Glycerone phosphate + D-Glyceraldehyde (R02568, EC 4.1.2.13). Catalysed by fructose-bisphosphate aldolase, class II: ABE28_022970, ABE28_004980.
- D-Fructose 1-phosphate => D-Fructose 1,6-bisphosphate. ATP + D-Fructose 1-phosphate <=> ADP + D-Fructose 1,6-bisphosphate (R13203, EC 2.7.1.56). Catalysed by 1-phosphofructokinase: ABE28_012960.
- D-Fructose => D-Fructose 1-phosphate. Protein N(pi)-phospho-L-histidine + D-Fructose <=> Protein histidine + D-Fructose 1-phosphate (R03232, EC 2.7.1.202). Catalysed by fructose PTS system EIIBC or EIIC component: ABE28_012955.
- D-Mannose => D-Mannose 6-phosphate. Protein N(pi)-phospho-L-histidine + D-Mannose <=> Protein histidine + D-Mannose 6-phosphate (R02630, EC 2.7.1.191). Catalysed by mannose PTS system EIIA component: ABE28_013775; mannose PTS system EIID component: ABE28_013765.
- D-Allose 6-phosphate <=> D-Allulose 6-phosphate (R09030, EC 5.3.1.6). Catalysed by ribose 5-phosphate isomerase B: ABE28_022895.
- L-Sorbose => Sorbose 1-phosphate. Protein N(pi)-phospho-L-histidine + L-Sorbose <=> Protein histidine + Sorbose 1-phosphate (R04076, EC 2.7.1.206). Catalysed by sorbose PTS system EIIB component: ABE28_013770.
- D-Mannitol 1-phosphate <=> D-Fructose 6-phosphate. D-Mannitol 1-phosphate + NAD+ <=> D-Fructose 6-phosphate + NADH + H+ (R00758, EC 1.1.1.17). Catalysed by mannitol-1-phosphate 5-dehydrogenase: ABE28_018080, ABE28_013505.
- Mannitol => D-Mannitol 1-phosphate. Protein N(pi)-phospho-L-histidine + Mannitol <=> Protein histidine + D-Mannitol 1-phosphate (R02704, EC 2.7.1.197). Catalysed by mannitol PTS system EIIA component: ABE28_013500; mannitol PTS system EIICBA or EIICB component: ABE28_011105, ABE28_013495, ABE28_018090.
